Regulon: GRMZM2G046885 targets
Species: Zea mays
Database: PlantRegMap
Family: MIKC_MADS
Method: promoter motif matches that lie in conserved elements or pass the FunTFBS conservation filter

Targets with a functional binding site (FunTFBS) (14):
GRMZM2G046885 GRMZM2G091201 GRMZM2G114098 GRMZM2G119252 GRMZM2G139038 GRMZM2G145213 GRMZM2G145556 GRMZM2G173852 GRMZM2G341379 GRMZM2G373855 GRMZM2G378604 GRMZM5G856142 GRMZM5G862955 GRMZM5G880319

Targets with a motif in a conserved element (43):
AC208724.3_FG001, AC211910.4_FG005, AC217263.3_FG007, GRMZM2G002498, GRMZM2G012088, GRMZM2G012544, GRMZM2G015985, GRMZM2G020142, GRMZM2G020291, GRMZM2G022499, GRMZM2G040349, GRMZM2G055151, GRMZM2G062218, GRMZM2G072292, GRMZM2G073034, GRMZM2G077989, GRMZM2G082794, GRMZM2G094892, GRMZM2G095964, GRMZM2G099319, GRMZM2G116592, GRMZM2G138676, GRMZM2G157522, GRMZM2G166661, GRMZM2G178236,
GRMZM2G333087, GRMZM2G350626, GRMZM2G370777, GRMZM2G383841, GRMZM2G402309, GRMZM2G426511, GRMZM2G430522, GRMZM2G448344, GRMZM2G454225, GRMZM2G469277, GRMZM5G804776, GRMZM5G835806, GRMZM5G844143, GRMZM5G862016, GRMZM5G889036, GRMZM5G890451, GRMZM5G896790, MIR169c
